Thymidylate biosynthesis in Catenulispora acidiphila DSM 44928

Genome GCF_000024025.1 (Actinomycetota); 5 of 7 orthologous groups present.

- Dcd, dCTP deaminase (COG0717; EC 3.5.4.13): CACI_RS43475 (WP_015797333.1, 216 aa)
  dCTP + H2O + H(+) = dUTP + NH4(+)
- Dut, dUTP pyrophosphatase (dUTPase) (COG0756; EC 3.6.1.23): CACI_RS08170 (WP_012785852.1, 152 aa)
  dUTP + H2O = dUMP + diphosphate + H(+)
- ThyA, Thymidylate synthase (COG0207; EC 2.1.1.45): CACI_RS28795 (WP_015794399.1, 277 aa)
  dUMP + (6R)-5,10-methylene-5,6,7,8-tetrahydrofolate = 7,8-dihydrofolate + dTMP
- ThyX, Thymidylate synthase, FAD-dependent (COG1351; EC 2.1.1.148): CACI_RS38840 (WP_041540728.1, 242 aa)
  dUMP + (6R)-5,10-methylene-5,6,7,8-tetrahydrofolate + NADPH + H(+) = dTMP + (6S)-5,6,7,8-tetrahydrofolate + NADP(+)
- Tmk, Thymidylate kinase (COG0125; EC 2.7.4.9): CACI_RS41505 (WP_015796947.1, 901 aa)
  dTMP + ATP = dTDP + ADP
Not found in this genome: NrdD (COG1328), Dut2 (COG4508)
